AMP biosynthesis via salvage pathway in Mesorhizobium erdmanii

Class: Purine metabolism. Proteins placed by automatic annotation (unreviewed entries).

Sub-pathway: AMP from ADP
Step 1 of 1: adenylate kinase (EC 2.7.4.3). Genes: adk (EB233_20365, A0A6M7UK78)
  AMP + ATP = 2 ADP [RHEA:12973]

Sub-pathway: AMP from adenine
Step 1 of 1: adenine phosphoribosyltransferase (EC 2.4.2.7). Genes: apt (EB233_11595, A0A6M7UUQ1)
  AMP + diphosphate = 5-phospho-alpha-D-ribose 1-diphosphate + adenine [RHEA:16609]
